# Vesicle trafficking > endocytic trafficking > ESCRT-mediated sorting > ESCRT-III complex > component VPS2/CHMP2

Organism: Populus trichocarpa
Source: MapMan bin assignment (PLAZA 5.0)

Genes assigned to this bin (6):
- LOC7478111 (vacuolar protein sorting-associated protein 2 homolog 1)
- LOC7455048 (uncharacterized LOC7455048)
- LOC7471955 (vacuolar protein sorting-associated protein 2 homolog 3)
- LOC7490692 (vacuolar protein sorting-associated protein 2 homolog 2)
- LOC18107704 (vacuolar protein sorting-associated protein 2 homolog 1)
- LOC7476932 (vacuolar protein sorting-associated protein 2 homolog 3-like)

Identifier: 22.4.1.3.3
Parent bin: Vesicle trafficking > endocytic trafficking > ESCRT-mediated sorting > ESCRT-III complex
